External stimuli response > light > red/far red light > transcriptional regulator (PIF)
Magnolia biondii, MapMan bin assignment (PLAZA 5.0)

Identifier: 26.1.1.7
Parent bin: External stimuli response > light > red/far red light

Genes assigned to this bin (4):
MBI18_g03843_MAGBIO MBI07_g08928_MAGBIO MBI19_g04827_MAGBIO MBI02_g39616_MAGBIO
